# Base excision repair - Entomospira nematocerorum
KEGG pathway enem03410
Organism: Entomospira nematocerorum (Prokaryotes > Bacteria > Spirochaetota > Entomospira)
Genes are placed on KEGG's reference pathway by orthology. The organism may not use every step.
Only part of this genome's gene assignments is listed here.
Class: Genetic Information Processing > Replication and repair

Base excision repair (BER) is the predominant DNA damage repair pathway for the processing of small base lesions, derived from oxidation and alkylation damages. BER is normally defined as DNA repair initiated by lesion-specific DNA glycosylases and completed by either of the two sub-pathways: short-patch BER where only one nucleotide is replaced and long-patch BER where 2-13 nucleotides are replaced. Each sub-pathway of BER relies on the formation of protein complexes that assemble at the site of the DNA lesion and facilitate repair in a coordinated fashion. This process of complex formation appears to provide an increase in specificity and efficiency to the BER pathway, thereby facilitating the maintenance of genome integrity by preventing the accumulation of highly toxic repair intermediates.

Genes:
- nfo (PVA44_06970): deoxyribonuclease IV [K01151; EC 3.1.21.2]
- polA (PVA44_05890): DNA polymerase I [K02335; EC 2.7.7.7]
- PVA44_06330: DHH family phosphoesterase [K07462; EC 3.1.-.-]
- mutM (PVA44_04295): formamidopyrimidine-DNA glycosylase [K10563; EC 3.2.2.23, 4.2.99.18]
